Folate biosynthesis in Euzebyella marina RN62

Genome GCF_003687485.1 (Bacteroidota); 8 of 9 orthologous groups present.

- FolE, GTP cyclohydrolase I (COG0302; EC 3.5.4.16): D1013_RS11650 (WP_121848998.1, 199 aa), D1013_RS16455 (WP_121849868.1, 226 aa)
  GTP + H2O = 7,8-dihydroneopterin 3'-triphosphate + formate + H(+)
- NIF3, GTP cyclohydrolase II (COG0327; EC 3.5.4.16): D1013_RS06125 (WP_121848030.1, 364 aa), D1013_RS15145 (WP_162987921.1, 283 aa)
  GTP + H2O = 7,8-dihydroneopterin 3'-triphosphate + formate + H(+)
- PhoA, Alkaline phosphatase (COG1785; EC 3.1.3.1): D1013_RS00490 (WP_121850539.1, 592 aa)
  a phosphate monoester + H2O = an alcohol + phosphate
- FolB, Dihydroneopterin aldolase (COG1539; EC 4.1.2.25): D1013_RS00995 (WP_121850543.1, 120 aa)
  7,8-dihydroneopterin = 6-hydroxymethyl-7,8-dihydropterin + glycolaldehyde
- FolK, 7,8-dihydro-6-hydroxymethylpterin-pyrophosphokinase (COG0801; EC 2.7.6.3): D1013_RS17580 (WP_121850067.1, 384 aa)
  6-hydroxymethyl-7,8-dihydropterin + ATP = (7,8-dihydropterin-6-yl)methyl diphosphate + AMP + H(+)
- FolP, Dihydropteroate synthase (COG0294; EC 2.5.1.15): D1013_RS16345 (WP_121849849.1, 278 aa)
  (7,8-dihydropterin-6-yl)methyl diphosphate + 4-aminobenzoate = 7,8-dihydropteroate + diphosphate
- FolC, Folylpolyglutamate synthase/Dihydrofolate synthase (COG0285; EC 6.3.2.12;EC 6.3.2.17): D1013_RS05065 (WP_121847842.1, 403 aa)
  7,8-dihydropteroate + L-glutamate + ATP = 7,8-dihydrofolate + ADP + phosphate + H(+); (6S)-5,6,7,8-tetrahydrofolyl-(gamma-L-Glu)(n) + L-glutamate + ATP = (6S)-5,6,7,8-tetrahydrofolyl-(gamma-L-Glu)(n+1) + ADP + phosphate + H(+)
- FolA, Dihydrofolate reductase (COG0262; EC 1.5.1.3): D1013_RS04655 (WP_121847771.1, 182 aa), D1013_RS05165 (WP_121847859.1, 165 aa), D1013_RS13760 (WP_121849381.1, 214 aa)
  (6S)-5,6,7,8-tetrahydrofolate + NADP(+) = 7,8-dihydrofolate + NADPH + H(+)
Not found in this genome: FolE2 (COG1469)
